# Glycerophospholipid metabolism - Methylobacterium sp. 4-46
KEGG pathway met00564
Organism: Methylobacterium sp. 4-46 (Prokaryotes > Bacteria > Alphaproteobacteria > Methylobacterium)
Genes are placed on KEGG's reference pathway by orthology. The organism may not use every step.
Class: Metabolism > Lipid metabolism

Phosphatidylcholine (PC) biosynthesis, PE => PC (module M00091, complete in this genome):
(1) Phosphatidylethanolamine => Phosphatidyl-N-methylethanolamine. S-Adenosyl-L-methionine + Phosphatidylethanolamine <=> S-Adenosyl-L-homocysteine + Phosphatidyl-N-methylethanolamine (R02056, EC 2.1.1.17). Catalysed by phosphatidylethanolamine/phosphatidyl-N-methylethanolamine N-methyltransferase: M446_2685, M446_6272.
(2) Phosphatidyl-N-methylethanolamine => Phosphatidyl-N-dimethylethanolamine. S-Adenosyl-L-methionine + Phosphatidyl-N-methylethanolamine <=> S-Adenosyl-L-homocysteine + Phosphatidyl-N-dimethylethanolamine (R03424, EC 2.1.1.71). Catalysed by phosphatidylethanolamine/phosphatidyl-N-methylethanolamine N-methyltransferase: M446_2685, M446_6272.
(3) Phosphatidyl-N-dimethylethanolamine => Phosphatidylcholine. S-Adenosyl-L-methionine + Phosphatidyl-N-dimethylethanolamine <=> S-Adenosyl-L-homocysteine + Phosphatidylcholine (R01320, EC 2.1.1.71). Catalysed by phosphatidylethanolamine/phosphatidyl-N-methylethanolamine N-methyltransferase: M446_2685, M446_6272.

Phosphatidylethanolamine (PE) biosynthesis, PA => PS => PE (module M00093, complete in this genome):
(1) Phosphatidate => CDP-diacylglycerol. CTP + Phosphatidate <=> Diphosphate + CDP-diacylglycerol (R01799, EC 2.7.7.41). Catalysed by phosphatidate cytidylyltransferase: M446_0634.
(2) CDP-diacylglycerol => Phosphatidylserine. CDP-diacylglycerol + L-Serine <=> CMP + Phosphatidylserine (R01800, EC 2.7.8.8). Catalysed by CDP-diacylglycerol---serine O-phosphatidyltransferase: M446_0693.
(3) Phosphatidylserine => Phosphatidylethanolamine. Phosphatidylserine <=> Phosphatidylethanolamine + CO2 (R02055, EC 4.1.1.65). Catalysed by phosphatidylserine decarboxylase: M446_0692, M446_4622.

Further reactions:
- sn-Glycero-3-phosphocholine => sn-Glycerol 3-phosphate + Choline. sn-Glycero-3-phosphocholine + H2O <=> Choline + sn-Glycerol 3-phosphate (R01030, EC 3.1.4.46). Catalysed by glycerophosphoryl diester phosphodiesterase: M446_4745.
- sn-Glycerol 3-phosphate <=> Glycerone phosphate. sn-Glycerol 3-phosphate + NAD+ <=> Glycerone phosphate + NADH + H+ (R00842, EC 1.1.1.94). Catalysed by glycerol-3-phosphate dehydrogenase (NAD(P)+): M446_4531.
- 1-Acyl-sn-glycerol 3-phosphate => Phosphatidate. Phosphatidate + CoA <=> 1-Acyl-sn-glycerol 3-phosphate + Acyl-CoA (R02241, EC 2.3.1.51). Catalysed by 1-acyl-sn-glycerol-3-phosphate acyltransferase: M446_0953.
- sn-Glycerol 3-phosphate <=> Glycerone phosphate. sn-Glycerol 3-phosphate + NADP+ <=> Glycerone phosphate + NADPH + H+ (R00844, EC 1.1.1.94). Catalysed by glycerol-3-phosphate dehydrogenase (NAD(P)+): M446_4531.
- sn-Glycerol 3-phosphate <=> Glycerone phosphate. sn-Glycerol 3-phosphate + FAD <=> Glycerone phosphate + FADH2 (R00848, EC 1.1.5.3). Catalysed by glycerol-3-phosphate dehydrogenase: M446_1975, M446_5519.
- sn-Glycerol 3-phosphate => 1-Acyl-sn-glycerol 3-phosphate. Acyl phosphate + sn-Glycerol 3-phosphate <=> 1-Acyl-sn-glycerol 3-phosphate + Orthophosphate (R12241, EC 2.3.1.275). Catalysed by acyl phosphate:glycerol-3-phosphate acyltransferase: M446_4346.
- Ethanolamine <=> Acetaldehyde. Ethanolamine <=> Acetaldehyde + Ammonia (R00749, EC 4.3.1.7). Catalysed by ethanolamine ammonia-lyase large subunit: M446_0847; ethanolamine ammonia-lyase small subunit: M446_0848.
- sn-Glycero-3-phosphoethanolamine => Ethanolamine + sn-Glycerol 3-phosphate. sn-Glycero-3-phosphoethanolamine + H2O <=> Ethanolamine + sn-Glycerol 3-phosphate (R01470, EC 3.1.4.46). Catalysed by glycerophosphoryl diester phosphodiesterase: M446_4745.
- 2-Acyl-sn-glycero-3-phosphoethanolamine => Phosphatidylethanolamine. Acyl-[acyl-carrier protein] + 2-Acyl-sn-glycero-3-phosphoethanolamine <=> Acyl-carrier protein + Phosphatidylethanolamine (R04864, EC 2.3.1.40). Catalysed by acyl-[acyl-carrier-protein]-phospholipid O-acyltransferase / long-chain-fatty-acid--[acyl-carrier-protein] ligase: M446_4578.
- CDP-diacylglycerol => Phosphatidate. CDP-diacylglycerol + H2O <=> CMP + Phosphatidate (R01797, EC 3.6.1.26). Catalysed by CDP-diacylglycerol pyrophosphatase: M446_3349.
- CDP-diacylglycerol => Phosphatidylglycerophosphate. CDP-diacylglycerol + sn-Glycerol 3-phosphate <=> CMP + Phosphatidylglycerophosphate (R01801, EC 2.7.8.5). Catalysed by CDP-diacylglycerol---glycerol-3-phosphate 3-phosphatidyltransferase: M446_2653.
- CDP-diacylglycerol + Phosphatidylglycerol => Cardiolipin. Phosphatidylglycerol + CDP-diacylglycerol <=> Cardiolipin + CMP (R02030, EC 2.7.8.41). Catalysed by cardiolipin synthase (CMP-forming): M446_5163.
- Phosphatidylglycerol => Cardiolipin. 2 Phosphatidylglycerol <=> Cardiolipin + Glycerol (R07390, EC 2.7.8.-). Catalysed by cardiolipin synthase A/B: M446_1683.

Other genes on the map:
- M446_0411: alpha/beta hydrolase fold [K01048; EC 3.1.1.5]

Modules complete in this genome:
- Phosphatidylcholine (PC) biosynthesis, PE => PC (M00091)
- Phosphatidylethanolamine (PE) biosynthesis, PA => PS => PE (M00093)
